A KEGG organism pathway
Organism: Aliivibrio wodanis (Prokaryotes > Bacteria > other Gammaproteobacteria > Aliivibrio)
Derived from the reference map by orthology, which does not show that the pathway is active here.

Interactions and regulation (reference wiring, genes placed by orthology)
ompU activates beta-Lactam antibiotics.
beta-Lactam antibiotics inhibits mrcA, mrdA and tolC.
beta-Lactam antibiotics indirectly activates oppA group (oppA, oppB, oppC, oppD, oppF).
oppA group indirectly activates nagZ.
ampC inhibits beta-Lactam antibiotics.

Genes
nagZ (AWOD_II_0544): beta-hexosaminidase (beta-N-acetylhexosaminidase) [K01207; EC 3.2.1.52]
mrcA (AWOD_I_0302): penicillin-binding protein 1A [K05366; EC 2.4.99.28, 3.4.16.4]
mrdA (AWOD_I_0719): penicillin-binding protein 2 [K05515; EC 3.4.16.4]
ompU (AWOD_I_0469): outer membrane protein OmpU [K08720]
oppF (AWOD_I_1698): oligopeptide transport system ATP-binding protein [K10823]
tolC (AWOD_I_0367): outer membrane protein TolC precursor [K12340]
oppA (AWOD_I_1702): oligopeptide transport system substrate-binding protein [K15580]
oppB (AWOD_I_1701): oligopeptide transport system permease protein [K15581]
oppC (AWOD_I_1700): oligopeptide transport system permease protein [K15582]
oppD (AWOD_I_1699): oligopeptide transport system ATP-binding protein [K15583]
ampC (AWOD_I_1093): beta-lactamase class A [K17836; EC 3.5.2.6]

The pathway described above: beta-Lactam resistance - Aliivibrio wodanis
KEGG pathway awd01501
Class: Human Diseases > Drug resistance: antimicrobial
